Paracoccus alcaliphilus TK 1015 = DSM 8512
==========================================

Carbohydrate-active enzymes of this genome, by CAZy family (locus or protein name [GenBank protein]).
Taxonomy ID: 34002
Lineage: cellular organisms; Bacteria; Pseudomonadati; Pseudomonadota; Alphaproteobacteria; Rhodobacterales; Paracoccaceae; Paracoccus
Glycoside Hydrolases (GH) in 21 proteins; GlycosylTransferases (GT) in 44 proteins; Carbohydrate Esterases (CE) in 3 proteins; Carbohydrate-Binding Modules (CBM) in 1 proteins

GH3
  JHW40_09010 [WCR19755.1]
  JHW40_19520 [WCR20092.1]
GH13
  JHW40_18260 [WCR18183.1]
GH15
  JHW40_19510 [WCR20090.1]
GH23
  JHW40_21310 [WCR20451.1]
  JHW40_12535 [WCR17193.1]
  JHW40_14805 [WCR17582.1]
  JHW40_01820 [WCR19782.1]
  JHW40_18035 [WCR18140.1]
  JHW40_07750 [WCR19541.1]
  JHW40_10240 [WCR16804.1]
GH25
  JHW40_15390 [WCR17680.1]
GH33
  JHW40_20745 [WCR20677.1]
GH103
  JHW40_07880 [WCR19874.1]
GH108
  JHW40_13175 [WCR17291.1]
GH144
  JHW40_19515 [WCR20091.1]
GH186
  JHW40_07065 [WCR19424.1]
  JHW40_15635 [WCR17726.1]
GHnc
  JHW40_03440 [WCR18776.1]
  JHW40_13550 [WCR17357.1]
  JHW40_16750 [WCR17920.1]
GT2
  JHW40_00350 [WCR18264.1]
  JHW40_21010 [WCR20726.1]
  JHW40_23340 [WCR20917.1]
  JHW40_20990 [WCR20722.1]
  JHW40_10605 [WCR16868.1]
  JHW40_07060 (MdoH) [WCR19423.1]
  JHW40_20995 [WCR20723.1]
  JHW40_07600 [WCR19514.1]
  JHW40_03510 [WCR18789.1]
  JHW40_22040 [WCR20577.1]
  JHW40_11415 [WCR17006.1]
GT2+GT4
  JHW40_23310 [WCR20911.1]
GT4
  JHW40_23335 [WCR20916.1]
  JHW40_10565 [WCR16862.1]
  JHW40_21870 (fragment) [WCR20548.1]
  JHW40_21905 [WCR20555.1]
  JHW40_22530 [WCR20995.1]
  JHW40_21895 [WCR20553.1]
  JHW40_13315 [WCR17315.1]
  JHW40_10620 [WCR19932.1]
  JHW40_18370 [WCR20242.1]
GT8
  JHW40_15405 [WCR20005.1]
GT14
  JHW40_05660 [WCR19169.1]
  JHW40_17580 [WCR18074.1]
GT19
  JHW40_13110 (LpxB) [WCR17280.1]
GT20
  JHW40_05815 [WCR19198.1]
  JHW40_03005 [WCR19804.1]
GT25
  JHW40_07985 [WCR19581.1]
GT26
  JHW40_11410 [WCR19948.1]
GT28
  JHW40_07280 [WCR19460.1]
GT30
  JHW40_07085 [WCR19428.1]
  JHW40_00420 [WCR18276.1]
GT32
  JHW40_07980 [WCR19580.1]
GT51
  JHW40_16925 [WCR17953.1]
  JHW40_04980 (MtgA) [WCR19049.1]
  JHW40_06155 [WCR19259.1]
GT103
  JHW40_21410 [WCR20470.1]
GT107+GT107
  JHW40_17280 [WCR18019.1]
GT119
  JHW40_07275 [WCR19459.1]
  JHW40_06680 (RodA) [WCR19352.1]
GTnc
  JHW40_13965 [WCR17435.1]
  JHW40_00260 (fragment) [WCR18247.1]
  JHW40_05205 [WCR19089.1]
CE4
  JHW40_15360 (PuuE) [WCR17674.1]
CE9
  JHW40_15205 (NagA) [WCR17649.1]
CE11
  JHW40_07320 [WCR19466.1]
CBM50
  JHW40_05065 (LysM) [WCR19062.1]